4-hydroxyphenylpyruvate biosynthesis

Organism: Brachypodium distachyon
Source: BrachyCyc Gramene table (computationally predicted pathway/genome database)

Reactions in order:
1. L-tyrosine + 2-oxoglutarate <=> 3-(4-hydroxyphenyl)pyruvate + L-glutamate (EC 2.6.1.1, 2.6.1.57, 2.6.1.5, 2.6.1.27; TYROSINE-AMINOTRANSFERASE-RXN)
   enzyme: carbon-sulfur lyase activity, encoded by BRADI2G34400, BRADI2G04290
   enzyme: 1-aminocyclopropane-1-carboxylate synthase activity, encoded by BRADI1G49966

Genes (3): BRADI2G34400, BRADI1G49966, BRADI2G04290

Identifier: PWY-5886
Synonyms: 4-hydroxyphenylpyruvic acid biosynthesis
Pathway class: Aromatic Compound Biosynthesis
Evidence in the reference record: computational

Summary (from the reference record of this pathway):
The conversion of L-tyrosine to 3-(4-hydroxyphenyl)pyruvate by an aminotransferase is a common reaction, found in most organisms. In some organisms it is part of degradative pathways (as in L-tyrosine degradation I) while in others it is part of biosynthetic pathways (as in plastoquinol-9 biosynthesis I). 3-(4-hydroxyphenyl)pyruvate is an central precursor, which is used for the synthesis of primary metabolites such as plastoquinone-9 and vitamin E, both important quinones found in all oxygenic photosynthetic organisms, as well as secondary metabolites, such as rosmarinate.
